(S)-3-hydroxy-3-methylglutaryl-CoA degradation in Photobacterium galatheae

Class: Metabolic intermediate metabolism. Proteins placed by automatic annotation (unreviewed entries).

Sub-pathway: acetoacetate from (S)-3-hydroxy-3-methylglutaryl-CoA
Step 1 of 1: hydroxymethylglutaryl-CoA lyase (EC 4.1.3.4). Genes: EA58_10045 (A0A066RVL0)
  (3S)-3-hydroxy-3-methylglutaryl-CoA = acetoacetate + acetyl-CoA [RHEA:24404]
